Sulfur metabolism - Lactococcus petauri
KEGG pathway lpet00920
Organism: Lactococcus petauri (Prokaryotes > Bacteria > Bacilli > Lactococcus)
Derived from the reference map by orthology, which does not show that the pathway is active here.
Only part of this genome's gene assignments is listed here.
Class: Metabolism > Energy metabolism

[Cysteine biosynthesis, serine => cysteine (module M00021, complete in this genome)]
(1) L-Serine => O-Acetyl-L-serine. L-Serine + Acetyl-CoA <=> O-Acetyl-L-serine + CoA (R00586, EC 2.3.1.30). Catalysed by serine O-acetyltransferase: cysE (lgb_01670).
(2) O-Acetyl-L-serine + Hydrogen sulfide => L-Cysteine. O-Acetyl-L-serine + Hydrogen sulfide <=> L-Cysteine + Acetate (R00897, EC 2.5.1.47). Catalysed by cysteine synthase: cysK (lgb_00335).

[Further reactions]
  3'-Phosphoadenylyl sulfate => Adenylyl sulfate. 3'-Phosphoadenylyl sulfate + H2O <=> Adenylyl sulfate + Orthophosphate (R00508, EC 3.1.3.7). Catalysed by bifunctional oligoribonuclease and PAP phosphatase NrnA: nrnA (lgb_01387).

[Modules complete in this genome]
  Cysteine biosynthesis, serine => cysteine (M00021)
